Pyrimidine salvage in Komagataeibacter xylinus E25

Genome GCF_000550765.1 (Alphaproteobacteria); 6 of 11 orthologous groups present.

- Cdd, Cytidine deaminase (COG0295; EC 3.5.4.5): H845_RS04285 (WP_025437893.1, 132 aa)
  (1) cytidine + H2O + H(+) = uridine + NH4(+). (2) 2'-deoxycytidine + H2O + H(+) = 2'-deoxyuridine + NH4(+)
- SsnA, Cytosine deaminase (COG0402; EC 3.5.4.1): H845_RS05470 (WP_025438099.1, 456 aa), H845_RS07000 (WP_025438387.1, 449 aa), H845_RS07020 (WP_025438391.1, 457 aa), H845_RS09475 (WP_025438844.1, 446 aa), H845_RS13880 (WP_025439606.1, 455 aa)
  cytosine + H2O + H(+) = uracil + NH4(+)
- Upp, Uracil phosphoribosyltransferase (COG0035; EC 2.4.2.9): H845_RS10550 (WP_025439028.1, 219 aa)
  UMP + diphosphate = 5-phospho-alpha-D-ribose 1-diphosphate + uracil
- NrdB, Ribonucleotide reductase beta subunit (COG0208; EC 1.17.4.1): H845_RS06840 (WP_025438357.1, 325 aa), H845_RS08760 (WP_176643185.1, 336 aa)
  a 2'-deoxyribonucleoside 5'-diphosphate + [thioredoxin]-disulfide + H2O = a ribonucleoside 5'-diphosphate + [thioredoxin]-dithiol
- NrdA, Ribonucleotide reductase alpha subunit (COG0209; EC 1.17.4.1): H845_RS08765 (WP_244151025.1, 615 aa)
  a 2'-deoxyribonucleoside 5'-diphosphate + [thioredoxin]-disulfide + H2O = a ribonucleoside 5'-diphosphate + [thioredoxin]-dithiol
- URH1, Pyrimidine-specific ribonucleoside hydrolase (COG1957; EC 3.2.2.8): H845_RS01550 (WP_038508506.1, 355 aa), H845_RS05260 (WP_025438060.1, 313 aa), H845_RS10175 (WP_025438959.1, 299 aa)
  a pyrimidine ribonucleoside + H2O = a pyrimidine nucleobase + D-ribose
Not found in this genome: PyrR (COG2065), Udk (COG0572), DeoA (COG0213), Tdk (COG1435), Udp (COG2820)
